Type V secretion system in Gallaecimonas mangrovi HK-28

Genome GCF_003367375.1 (Gammaproteobacteria); 1 of 4 orthologous groups present.

- TamB, Autotransporter translocation and assembly protein TamB (COG2911): DW350_RS05935 (WP_115717994.1, 1228 aa)
Not found in this genome: FhaC (COG2831), Hia (COG5295), EstA (COG5571)
